Glutathione metabolism in Rubrivivax gelatinosus IL144

Class: Sulfur metabolism. Proteins placed by automatic annotation (unreviewed entries).

Member: glutathione gamma-glutamate hydrolase (EC 3.4.19.13); gamma-glutamyltransferase (EC 2.3.2.2). Genes: ggt (RGE_37500, I0HVQ2)
  an S-substituted glutathione + H2O = an S-substituted L-cysteinylglycine + L-glutamate [RHEA:59468]
  an N-terminal (5-L-glutamyl)-[peptide] + an alpha-amino acid = 5-L-glutamyl amino acid + an N-terminal L-alpha-aminoacyl-[peptide] [RHEA:23904]
  glutathione + H2O = L-cysteinylglycine + L-glutamate [RHEA:28807]
